Organism: Nitrosococcus watsonii C-113. Proteins placed by automatic annotation (unreviewed entries).

Sub-pathway: glycine from L-serine
Step 1 of 1: glycine hydroxymethyltransferase (EC 2.1.2.1). Genes: glyA (Nwat_1071, D8K532)
  (6R)-5,10-methylene-5,6,7,8-tetrahydrofolate + glycine + H2O = (6S)-5,6,7,8-tetrahydrofolate + L-serine [RHEA:15481]

Pathway: glycine biosynthesis (amino-acid biosynthesis) in Nitrosococcus watsonii C-113.
